UDP-α-D-galactose biosynthesis

Organism: Trifolium pratense
Source: RedcloverCyc enzyme list, placed on PMN pathways by enzyme name (computationally predicted pathway/genome database)

Identifier: PWY-7344
Synonyms: UDP-D-galactose biosynthesis
Pathway class: UDP-sugar Biosynthesis
Linked pathways: UDP-α-D-glucose -> UDP-α-D-glucose biosynthesis I
Evidence in the reference record: experimental

Summary (from the reference record of this pathway):
UDP-α-D-galactose is the activated form of D-galactopyranose. While it is often produced as an intermediate of galactose catabolism (see D-galactose degradation I (Leloir pathway)), this nucleotide sugar is also involved in the production of many types of polysaccharides, glycans, and glycoconjugates in both prokaryotes and eukaryotes. In prokaryotes, UDP-α-D-galactose is a common precursor for O-antigens and S-layer polysaccharides (see superpathway of UDP-glucose-derived O-antigen building blocks biosynthesis), protein glycosylation (see for example protein O-glycosylation (bacterial)) and cell wall polymers (see mycolyl-arabinogalactan-peptidoglycan complex biosynthesis). A few examples for eukaryotic polysaccharides whose biosynthesis requires UDP-α-D-galactose include xyloglucans (xyloglucan biosynthesis), glycolipids (galactolipid biosynthesis I), glycosaminoglycans (glycosaminoglycan-protein linkage region biosynthesis), glycoalkaloids (α-solanine/α-chaconine biosynthesis), fagopyritols (A series fagopyritols biosynthesis) and saponins (soybean saponin I biosynthesis).

Steps:
1. UDP-α-D-glucose <=> UDP-α-D-galactose (EC 5.1.3.2; UDPGLUCEPIM-RXN)
   enzyme: UDP-glucose 4-epimerase, encoded by TP57577_TGAC_V2_GENE5954, TP57577_TGAC_V2_GENE3410, TP57577_TGAC_V2_GENE25421, TP57577_TGAC_V2_GENE25554, TP57577_TGAC_V2_GENE30477, TP57577_TGAC_V2_GENE12967

Genes (6): TP57577_TGAC_V2_GENE5954, TP57577_TGAC_V2_GENE3410, TP57577_TGAC_V2_GENE25421, TP57577_TGAC_V2_GENE25554, TP57577_TGAC_V2_GENE30477, TP57577_TGAC_V2_GENE12967
